N(7)-methylguanine-tRNA biosynthesis in Moelleriella libera RCEF 2490

Class: tRNA modification. Proteins placed by automatic annotation (unreviewed entries).

Member: tRNA (guanine(46)-N(7))-methyltransferase (EC 2.1.1.33). Genes: TRM8 (AAL_03952, A0A162IQ90)
  guanosine(46) in tRNA + S-adenosyl-L-methionine = N(7)-methylguanosine(46) in tRNA + S-adenosyl-L-homocysteine [RHEA:42708]
Other members. Genes: AAL_01230 (A0A166RSY2)
